Organism: Thermoactinomyces vulgaris 2H, genome GCF_005886755.1 (Bacilli); 4 of 12 orthologous groups of one pathway present.

- RlmH, 23S rRNA pseudoU1915 N3-methylase RlmH (COG1576; EC 2.1.1.177): FA954_RS01435 (WP_037998190.1, 159 aa)
- RlmN, 23S rRNA A2503 and tRNA A37 adenine C2-methylase RlmN (COG0820; EC 2.1.1.192): FA954_RS06140 (WP_037994886.1, 346 aa)
- RluA, 23S rRNA- or tRNA-specific pseudouridine synthase RluA (COG0564; EC 5.4.99.28;EC 5.4.99.29): FA954_RS03230 (WP_037993000.1, 304 aa), FA954_RS05995 (WP_121874252.1, 307 aa)
- MrnC, 23S rRNA maturation mini-RNase III (COG1939; EC 3.1.26.-): FA954_RS00505 (WP_231564633.1, 144 aa)
Not found in this genome: RlmE (COG0293), RlmF (COG3129), RlmJ (COG2961), RlmK (COG1092), RlmL (COG0116), RlmM (COG2933), RlhA (COG0826), YhaM (COG3481)

Pathway or system: 23S rRNA modification.
